Taurine and hypotaurine metabolism - Moraxella bovoculi
KEGG pathway mbl00430
Organism: Moraxella bovoculi (Prokaryotes > Bacteria > other Gammaproteobacteria > Moraxella)
Derived from the reference map by orthology, which does not show that the pathway is active here.
Class: Metabolism > Metabolism of other amino acids

## Phosphate acetyltransferase-acetate kinase pathway, acetyl-CoA => acetate (module M00579, complete in this genome)
1) Acetyl-CoA <=> Acetyl phosphate. Acetyl-CoA + Orthophosphate <=> CoA + Acetyl phosphate (R00230, EC 2.3.1.8). Catalysed by phosphate acetyltransferase: AAX09_07885.
2) Acetyl phosphate <=> Acetate. ATP + Acetate <=> ADP + Acetyl phosphate (R00315, EC 2.7.2.1). Catalysed by acetate kinase: AAX09_07890.

## Further reactions
* Taurine => Aminoacetaldehyde + Sulfite. Taurine + 2-Oxoglutarate + Oxygen <=> Sulfite + Aminoacetaldehyde + Succinate + CO2 (R05320, EC 1.14.11.17). Catalysed by taurine dioxygenase: AAX09_08990.

## Modules complete in this genome
* Phosphate acetyltransferase-acetate kinase pathway, acetyl-CoA => acetate (M00579)
